Ether lipid biosynthesis in Buceros rhinoceros silvestris

Class: Glycerolipid metabolism. Proteins placed by automatic annotation (unreviewed entries).

Member: alkylglycerone-phosphate synthase (EC 2.5.1.26). Genes: N320_11009 (A0A091H2G3)
  a long chain fatty alcohol + a 1-acylglycerone 3-phosphate = a 1-O-alkylglycerone 3-phosphate + a long-chain fatty acid + H(+) [RHEA:36171]
  1-hexadecanoylglycerone 3-phosphate + a long-chain fatty acid = a 1-acylglycerone 3-phosphate + hexadecanoate [RHEA:40727]
  1-hexadecanoylglycerone 3-phosphate + hexadecan-1-ol = 1-O-hexadecylglycerone 3-phosphate + hexadecanoate + H(+) [RHEA:40659]
